Pyrroloquinoline quinone biosynthesis in Aureimonas pseudogalii

Class: Cofactor biosynthesis. Proteins placed by automatic annotation (unreviewed entries).

Member: pyrroloquinoline-quinone synthase (EC 1.3.3.11). Genes: pqqC (GGR04_003317, A0A7W6ML47)
  6-(2-amino-2-carboxyethyl)-7,8-dioxo-1,2,3,4,7,8-hexahydroquinoline-2,4-dicarboxylate + 3 O2 = pyrroloquinoline quinone + 2 H2O2 + 2 H2O + H(+) [RHEA:10692]
Member: PqqA peptide cyclase (EC 1.21.98.4). Genes: pqqE (GGR04_003315, A0A7W6ML58)
  [PQQ precursor protein] + S-adenosyl-L-methionine = E-Y cross-linked-[PQQ precursor protein] + 5'-deoxyadenosine + L-methionine + H(+) [RHEA:56836]
Other members. Genes: GGR04_003316 (A0A7W6H6I7), pqqB (GGR04_003318, A0A7W6ML35)
